VLDLR internalisation and degradation

Organism: Gallus gallus
Source: Reactome R-GGA-8866427; GO: low-density lipoprotein particle receptor catabolic process (GO:0032802)

Inferred computationally, by protein orthology, from the curated human pathway; names of forms and residue numbers follow that pathway's proteins.

Part of: Plasma lipoprotein clearance

PMID: 18039658

Steps (the source gives no order; links and order are inferred where one step's product is used by another):

Step 1: VLDLR binds PCSK9
Equation: PCSK9 [extracellular region] + VLDLR [plasma membrane] → VLDL:PCSK9 [plasma membrane]
Where:
  VLDL:PCSK9 = complex of PCSK9, VLDLR
PMID: 18039658, 21273557
Leads to: step 2

Step 2: VLDLR:PCSK9 binds Clathrin-coated vesicles
Equation: Clathrin:AP-2 complex + VLDL:PCSK9 → VLDL:PCSK9:Clathrin:AP2
Location: plasma membrane
Where:
  Clathrin:AP-2 complex = complex of AP-2 complex, Clathrin
  AP-2 complex = complex of AP2S1, AP2A2(1-939), AP2B1, AP2M1
  Clathrin = complex of 3 CLTC, 3 CLTA
  VLDL:PCSK9:Clathrin:AP2 = complex of Clathrin:AP-2 complex, VLDL:PCSK9
PMID: 17452316, 18039658
Leads to: step 3

Step 3: VLDLR:PCSK9:Clathrin-coated vesicle translocates from the plasma membrane to lysosomal membrane
Equation: VLDL:PCSK9:Clathrin:AP2 [plasma membrane] → VLDL:PCSK9:Clathrin:AP2 [lysosomal membrane]
PMID: 17452316, 18039658

Step 4: MYLIP dimer ubiquitinates VLDLR on Lys-839
Equation: VLDLR [plasma membrane] + 3 K63-Ub [cytosol] → Ub-K839-VLDLR [plasma membrane]
Catalysed by: MYLIP dimer [cytosol], ubiquitin protein ligase activity (EC 2.3.2.-)
Positive regulators: NR1H3-1 [nucleoplasm]
Where:
  K63-Ub = any of Ub-63-RPS27A(1-76) (UBA52), K63-ubiquitin (RPS27A), Ub-63-UBB(1-76) (RPS27A)
  Ub-63-RPS27A(1-76) (UBA52): with ubiquitinylated lysine at 63
  K63-ubiquitin (RPS27A): with ubiquitinylated lysine at 63
  Ub-63-UBB(1-76) (RPS27A): with ubiquitinylated lysine at 63
  Ub-K839-VLDLR: with ubiquitinylated lysine at 839
  MYLIP dimer = complex of 2 MYLIP
PMID: 22510808, 21734303, 20427281, 22936343, 19520913

Genes (12): AP2A2, AP2B1, AP2M1, AP2S1, CLTA, CLTC, MYLIP, NR1H3, PCSK9, RPS27A, UBA52, VLDLR